Organism: Microbacterium oleivorans. Proteins placed by automatic annotation (unreviewed entries).

Sub-pathway: D-glyceraldehyde 3-phosphate and beta-D-fructose 6-phosphate from D-ribose 5-phosphate and D-xylulose 5-phosphate (non-oxidative stage)
Step 2 of 3: transaldolase (EC 2.2.1.2). Genes: tal (BW34_00126, A0A031FY40)
  D-sedoheptulose 7-phosphate + D-glyceraldehyde 3-phosphate = D-erythrose 4-phosphate + beta-D-fructose 6-phosphate [RHEA:17053]

Sub-pathway: D-ribulose 5-phosphate from D-glucose 6-phosphate (oxidative stage)
Step 1 of 3: glucose-6-phosphate dehydrogenase (NADP(+)) (EC 1.1.1.49); glucose-6-phosphate dehydrogenase [NAD(P)(+)] (EC 1.1.1.363). Genes: zwf (BW34_00125, A0A031FZ23)
  D-glucose 6-phosphate + NADP(+) = 6-phospho-D-glucono-1,5-lactone + NADPH + H(+) [RHEA:15841]
Step 2 of 3: 6-phosphogluconolactonase (EC 3.1.1.31). Genes: pgl (BW34_00123, A0A031G0S1)
  6-phospho-D-glucono-1,5-lactone + H2O = 6-phospho-D-gluconate + H(+) [RHEA:12556]
Step 3 of 3: phosphogluconate dehydrogenase (NADP(+)-dependent, decarboxylating) (EC 1.1.1.44). Genes: BW34_02146 (A0A031FQR5)
  6-phospho-D-gluconate + NADP(+) = D-ribulose 5-phosphate + CO2 + NADPH [RHEA:10116]

Pathway: pentose phosphate pathway (carbohydrate degradation) in Microbacterium oleivorans.
